Organism: Plasmopara halstedii. Proteins placed by automatic annotation (unreviewed entries).

Member: 2-methoxy-6-polyprenyl-1,4-benzoquinol methylase (EC 2.1.1.201). Genes: A0A0P1B7Q4
  a 2-methoxy-6-(all-trans-polyprenyl)benzene-1,4-diol + S-adenosyl-L-methionine = a 5-methoxy-2-methyl-3-(all-trans-polyprenyl)benzene-1,4-diol + S-adenosyl-L-homocysteine + H(+) [RHEA:28286]
Member: 3-demethylubiquinol 3-O-methyltransferase (EC 2.1.1.64); polyprenyldihydroxybenzoate methyltransferase (EC 2.1.1.114). Genes: A0A0P1AJ29
  a 3-demethylubiquinol + S-adenosyl-L-methionine = a ubiquinol + S-adenosyl-L-homocysteine + H(+) [RHEA:44380]
  a 3-demethylubiquinone + S-adenosyl-L-methionine = a ubiquinone + S-adenosyl-L-homocysteine [RHEA:81215]
  a 3,4-dihydroxy-5-(all-trans-polyprenyl)benzoate + S-adenosyl-L-methionine = a 4-hydroxy-3-methoxy-5-(all-trans-polyprenyl)benzoate + S-adenosyl-L-homocysteine + H(+) [RHEA:44452]
Member: 4-hydroxybenzoate polyprenyltransferase (EC 2.5.1.39). Genes: A0A0P1AB54
  an all-trans-polyprenyl diphosphate + 4-hydroxybenzoate = a 4-hydroxy-3-(all-trans-polyprenyl)benzoate + diphosphate [RHEA:44504]
Member: 4-hydroxy-3-methoxy-5-polyprenylbenzoate decarboxylase (EC 4.1.1.130). Genes: A0A0P1B7B8
  a 4-hydroxy-3-methoxy-5-(all-trans-polyprenyl)benzoate + H(+) = a 2-methoxy-6-(all-trans-polyprenyl)phenol + CO2 [RHEA:81179]
Member: 4-hydroxy-3-polyprenylbenzoate 5-hydroxylase (EC 1.14.15.45); 2-methoxy-6-polyprenylphenol 4-hydroxylase (EC 1.14.15.46). Genes: A0A0P1AJ38
  a 4-hydroxy-3-(all-trans-polyprenyl)benzoate + 2 reduced [2Fe-2S]-[ferredoxin] + O2 + 2 H(+) = a 3,4-dihydroxy-5-(all-trans-polyprenyl)benzoate + 2 oxidized [2Fe-2S]-[ferredoxin] + H2O [RHEA:81195]
  a 2-methoxy-6-(all-trans-polyprenyl)phenol + 2 reduced [2Fe-2S]-[ferredoxin] + O2 + 2 H(+) = a 2-methoxy-6-(all-trans-polyprenyl)benzene-1,4-diol + 2 oxidized [2Fe-2S]-[ferredoxin] + H2O [RHEA:81183]
Other members. Genes: A0A0P1AQ00

Pathway: ubiquinone biosynthesis (cofactor biosynthesis) in Plasmopara halstedii.
